Organism: Scopulibacillus darangshiensis. Proteins placed by automatic annotation (unreviewed entries).

Sub-pathway: (4-hydroxyphenyl)pyruvate from prephenate (NAD(+) route)
Step 1 of 1: prephenate dehydrogenase (EC 1.3.1.12). Genes: EV207_102123 (A0A4R2P9D8)
  prephenate + NAD(+) = 3-(4-hydroxyphenyl)pyruvate + CO2 + NADH [RHEA:13869]

Pathway: L-tyrosine biosynthesis (amino-acid biosynthesis) in Scopulibacillus darangshiensis.
